Regulon: Glyma.02G019300 targets
Species: Glycine max
Database: PlantRegMap
Method: promoter motif matches that lie in conserved elements or pass the FunTFBS conservation filter

Targets with a functional binding site (FunTFBS) (320):
Glyma.11G115200, Glyma.11G043000, Glyma.15G093300, Glyma.01G194500, Glyma.02G142600, Glyma.04G009400, Glyma.07G134000, Glyma.06G238100, Glyma.07G127500, Glyma.18G018600, Glyma.07G179000, Glyma.12G005200, Glyma.U025800, Glyma.07G081300, Glyma.03G123400, Glyma.20G151800, Glyma.09G274000, Glyma.07G092500, Glyma.02G065000, Glyma.12G108400, Glyma.02G131800, Glyma.07G264000, Glyma.09G104500, Glyma.17G098900, Glyma.04G246600,
Glyma.13G112400, Glyma.19G170500, Glyma.16G216300, Glyma.17G123600, Glyma.03G197900, Glyma.03G160400, Glyma.07G243000, Glyma.08G365100, Glyma.05G082400, Glyma.16G006800, Glyma.17G155400, Glyma.06G296800, Glyma.05G031700, Glyma.19G052400, Glyma.10G170600, Glyma.10G275100, Glyma.11G085700, Glyma.05G131300, Glyma.12G009700, Glyma.19G162200, Glyma.11G190200, Glyma.01G018400, Glyma.06G092700, Glyma.01G014600, Glyma.12G209100,
Glyma.07G248800, Glyma.16G045700, Glyma.11G190400, Glyma.14G037100, Glyma.15G192100, Glyma.17G037100, Glyma.12G082100, Glyma.17G100300, Glyma.17G030900, Glyma.14G123400, Glyma.05G128600, Glyma.01G242400, Glyma.09G183700, Glyma.17G135600, Glyma.11G047400, Glyma.11G076100, Glyma.12G063100, Glyma.06G065900, Glyma.17G086100, Glyma.18G187200, Glyma.11G101200, Glyma.10G113100, Glyma.06G104900, Glyma.10G242300, Glyma.11G045600,
Glyma.16G023800, Glyma.05G098200, Glyma.05G065700, Glyma.02G267500, Glyma.10G270000, Glyma.17G196400, Glyma.07G272500, Glyma.09G285100, Glyma.06G140800, Glyma.01G081500, Glyma.05G030100, Glyma.12G224500, Glyma.19G150300, Glyma.16G196900, Glyma.06G108900, Glyma.02G147700, Glyma.09G231400, Glyma.16G196700, Glyma.09G088300, Glyma.19G120100, Glyma.14G183500, Glyma.20G192600, Glyma.14G068800, Glyma.06G284000, Glyma.20G229600,
Glyma.02G301400, Glyma.04G119700, Glyma.17G092700, Glyma.18G251900, Glyma.04G051400, Glyma.07G020300, Glyma.13G350700, Glyma.04G138100, Glyma.U029300, Glyma.05G028600, Glyma.03G214400, Glyma.14G092600, Glyma.13G276800, Glyma.11G091400, Glyma.14G157400, Glyma.07G070600, Glyma.14G129800, Glyma.07G157900, Glyma.18G213200, Glyma.02G305100, Glyma.06G166000, Glyma.19G034500, Glyma.08G359700, Glyma.13G292200, Glyma.09G133600,
Glyma.02G027500, Glyma.13G205900, Glyma.15G160500, Glyma.19G252900, Glyma.17G113200, Glyma.09G014600, Glyma.08G319900, Glyma.02G263900, Glyma.18G152900, Glyma.02G275500, Glyma.03G123200, Glyma.10G078200, Glyma.20G182800, Glyma.20G122600, Glyma.19G036800, Glyma.12G180400, Glyma.17G047300, Glyma.19G178900, Glyma.14G079200, Glyma.11G140500, Glyma.09G193400, Glyma.01G080900, Glyma.14G224000, Glyma.08G039100, Glyma.18G177900,
Glyma.08G135700, Glyma.13G347400, Glyma.10G084100, Glyma.10G179100, Glyma.18G058000, Glyma.07G136600, Glyma.19G252100, Glyma.14G008300, Glyma.02G257400, Glyma.02G061000, Glyma.15G037400, Glyma.10G197400, Glyma.20G001000, Glyma.10G024300, Glyma.05G011600, Glyma.17G167800, Glyma.13G239300, Glyma.05G233500, Glyma.11G040600, Glyma.04G186100, Glyma.14G050000, Glyma.18G220200, Glyma.10G230200, Glyma.14G059000, Glyma.18G037800,
Glyma.05G105800, Glyma.11G073300, Glyma.09G190500, Glyma.13G016300, Glyma.12G185900, Glyma.20G031300, Glyma.03G146900, Glyma.20G132100, Glyma.08G344200, Glyma.11G052100, Glyma.13G320400, Glyma.04G157200, Glyma.04G249400, Glyma.06G072900, Glyma.06G012300, Glyma.18G183600, Glyma.20G183400, Glyma.07G127600, Glyma.08G077500, Glyma.03G127800, Glyma.15G026600, Glyma.11G164800, Glyma.16G042700, Glyma.09G271600, Glyma.01G037900,
Glyma.08G029300, Glyma.12G041000, Glyma.12G122100, Glyma.13G342000, Glyma.19G253300, Glyma.16G055400, Glyma.15G106600, Glyma.15G249000, Glyma.11G103800, Glyma.01G076800, Glyma.07G201300, Glyma.13G321900, Glyma.19G208400, Glyma.04G199500, Glyma.15G020200, Glyma.19G161000, Glyma.13G313300, Glyma.06G140900, Glyma.11G229600, Glyma.04G092100, Glyma.11G088400, Glyma.11G240500, Glyma.04G186200, Glyma.03G255900, Glyma.01G107600,
Glyma.13G151900, Glyma.06G118200, Glyma.05G127500, Glyma.05G111500, Glyma.08G200600, Glyma.01G189600, Glyma.03G254500, Glyma.08G250700, Glyma.17G126400, Glyma.16G125400, Glyma.04G087100, Glyma.13G343200, Glyma.18G025700, Glyma.10G274800, Glyma.08G201900, Glyma.18G210100, Glyma.01G145600, Glyma.19G130400, Glyma.09G225600, Glyma.U016500, Glyma.18G297100, Glyma.12G010800, Glyma.08G049000, Glyma.02G068100, Glyma.08G188900,
Glyma.05G122500, Glyma.14G214700, Glyma.06G209000, Glyma.19G103700, Glyma.03G227700, Glyma.02G056600, Glyma.08G340200, Glyma.01G234300, Glyma.11G046500, Glyma.04G024000, Glyma.07G168700, Glyma.05G015100, Glyma.19G047600, Glyma.19G188700, Glyma.12G081400, Glyma.10G259000, Glyma.U029400, Glyma.03G169400, Glyma.17G098200, Glyma.16G093300, Glyma.19G011200, Glyma.07G089000, Glyma.18G027600, Glyma.05G053200, Glyma.01G167200,
Glyma.19G025700, Glyma.11G192600, Glyma.13G311900, Glyma.09G190600, Glyma.08G301000, Glyma.18G192700, Glyma.07G090800, Glyma.04G081800, Glyma.03G211200, Glyma.14G126800, Glyma.17G187000, Glyma.03G188500, Glyma.17G025500, Glyma.05G123300, Glyma.11G052600, Glyma.02G288000, Glyma.07G213000, Glyma.09G018900, Glyma.02G041100, Glyma.17G190500, Glyma.05G037800, Glyma.10G178900, Glyma.13G300000, Glyma.19G113800, Glyma.13G052700,
Glyma.03G158600, Glyma.11G054600, Glyma.08G311300, Glyma.07G086500, Glyma.17G230900, Glyma.06G089000, Glyma.02G152600, Glyma.04G132700, Glyma.14G158100, Glyma.13G071600, Glyma.05G174200, Glyma.01G128000, Glyma.06G115200, Glyma.13G158000, Glyma.15G023800, Glyma.09G182100, Glyma.13G350100, Glyma.19G237100, Glyma.10G207900, Glyma.09G071300

Targets with a motif in a conserved element (713):
Glyma.01G005000, Glyma.01G012300, Glyma.01G016700, Glyma.01G018600, Glyma.01G021900, Glyma.01G022000, Glyma.01G023500, Glyma.01G037300, Glyma.01G039100, Glyma.01G041600, Glyma.01G045900, Glyma.01G047000, Glyma.01G049300, Glyma.01G052800, Glyma.01G063700, Glyma.01G075200, Glyma.01G077300, Glyma.01G078600, Glyma.01G086100, Glyma.01G088800, Glyma.01G093900, Glyma.01G112100, Glyma.01G144900, Glyma.01G147900, Glyma.01G180400,
Glyma.01G187600, Glyma.01G190000, Glyma.01G198800, Glyma.01G206500, Glyma.01G217400, Glyma.01G223500, Glyma.01G226200, Glyma.01G245100, Glyma.02G001600, Glyma.02G003800, Glyma.02G008800, Glyma.02G014100, Glyma.02G035300, Glyma.02G041500, Glyma.02G045000, Glyma.02G048700, Glyma.02G049500, Glyma.02G057800, Glyma.02G058500, Glyma.02G062800, Glyma.02G070600, Glyma.02G080400, Glyma.02G085000, Glyma.02G085300, Glyma.02G095000,
Glyma.02G095500, Glyma.02G095600, Glyma.02G097000, Glyma.02G106200, Glyma.02G111100, Glyma.02G117600, Glyma.02G117700, Glyma.02G117900, Glyma.02G118200, Glyma.02G118400, Glyma.02G118500, Glyma.02G121300, Glyma.02G128900, Glyma.02G130700, Glyma.02G132400, Glyma.02G132600, Glyma.02G133600, Glyma.02G139700, Glyma.02G146900, Glyma.02G147100, Glyma.02G149600, Glyma.02G174600, Glyma.02G176400, Glyma.02G186900, Glyma.02G190000,
Glyma.02G190100, Glyma.02G198400, Glyma.02G203400, Glyma.02G212400, Glyma.02G219300, Glyma.02G230300, Glyma.02G241100, Glyma.02G248600, Glyma.02G260800, Glyma.02G262500, Glyma.02G279500, Glyma.02G286900, Glyma.02G298200, Glyma.02G301000, Glyma.03G002300, Glyma.03G004000, Glyma.03G005900, Glyma.03G013200, Glyma.03G017200, Glyma.03G020700, Glyma.03G021900, Glyma.03G048000, Glyma.03G065300, Glyma.03G117900, Glyma.03G124300,
Glyma.03G130400, Glyma.03G132300, Glyma.03G136200, Glyma.03G140000, Glyma.03G141300, Glyma.03G141900, Glyma.03G156500, Glyma.03G186600, Glyma.03G195000, Glyma.03G195800, Glyma.03G195900, Glyma.03G223700, Glyma.03G245900, Glyma.03G250600, Glyma.03G251100, Glyma.03G258200, Glyma.03G264100, Glyma.04G003100, Glyma.04G008100, Glyma.04G009100, Glyma.04G013300, Glyma.04G025500, Glyma.04G033700, Glyma.04G038700, Glyma.04G045500,
Glyma.04G052900, Glyma.04G053900, Glyma.04G055800, Glyma.04G056100, Glyma.04G064600, Glyma.04G072500, Glyma.04G086800, Glyma.04G087300, Glyma.04G092200, Glyma.04G102200, Glyma.04G103700, Glyma.04G104600, Glyma.04G112000, Glyma.04G121600, Glyma.04G132000, Glyma.04G136700, Glyma.04G158600, Glyma.04G164800, Glyma.04G169000, Glyma.04G175400, Glyma.04G178600, Glyma.04G195400, Glyma.04G201900, Glyma.04G202000, Glyma.04G203700,
Glyma.04G210200, Glyma.04G210700, Glyma.04G217200, Glyma.04G217300, Glyma.04G217400, Glyma.04G228200, Glyma.04G228300, Glyma.04G236800, Glyma.04G254500, Glyma.05G002300, Glyma.05G007400, Glyma.05G009400, Glyma.05G016900, Glyma.05G021500, Glyma.05G024400, Glyma.05G027400, Glyma.05G028700, Glyma.05G032400, Glyma.05G034600, Glyma.05G038000, Glyma.05G045000, Glyma.05G052400, Glyma.05G081300, Glyma.05G094800, Glyma.05G108600,
Glyma.05G110000, Glyma.05G117900, Glyma.05G191300, Glyma.05G195600, Glyma.05G198600, Glyma.05G219300, Glyma.05G229100, Glyma.05G241000, Glyma.06G000900, Glyma.06G001000, Glyma.06G002800, Glyma.06G003100, Glyma.06G005400, Glyma.06G007900, Glyma.06G009000, Glyma.06G025500, Glyma.06G033300, Glyma.06G040600, Glyma.06G040700, Glyma.06G046200, Glyma.06G047900, Glyma.06G076100, Glyma.06G078200, Glyma.06G084700, Glyma.06G094600,
Glyma.06G098700, Glyma.06G102600, Glyma.06G105700, Glyma.06G107600, Glyma.06G109800, Glyma.06G114000, Glyma.06G116100, Glyma.06G116300, Glyma.06G124300, Glyma.06G127500, Glyma.06G127600, Glyma.06G132000, Glyma.06G148400, Glyma.06G151900, Glyma.06G155700, Glyma.06G161900, Glyma.06G165800, Glyma.06G170200, Glyma.06G175500, Glyma.06G189500, Glyma.06G191200, Glyma.06G201800, Glyma.06G210700, Glyma.06G213600, Glyma.06G225400,
Glyma.06G233100, Glyma.06G237000, Glyma.06G241700, Glyma.06G241800, Glyma.06G291500, Glyma.06G291600, Glyma.06G295300, Glyma.06G305900, Glyma.06G310200, Glyma.06G317500, Glyma.07G005000, Glyma.07G017400, Glyma.07G017600, Glyma.07G021700, Glyma.07G023000, Glyma.07G040500, Glyma.07G042200, Glyma.07G045900, Glyma.07G058400, Glyma.07G059100, Glyma.07G066300, Glyma.07G076100, Glyma.07G091000, Glyma.07G099400, Glyma.07G114500,
Glyma.07G126800, Glyma.07G147400, Glyma.07G152200, Glyma.07G167200, Glyma.07G181700, Glyma.07G195800, Glyma.07G198600, Glyma.07G199400, Glyma.07G202500, Glyma.07G205800, Glyma.07G207800, Glyma.07G212100, Glyma.07G213100, Glyma.07G239900, Glyma.07G263100, Glyma.08G003200, Glyma.08G019300, Glyma.08G024400, Glyma.08G025600, Glyma.08G031400, Glyma.08G036100, Glyma.08G038500, Glyma.08G045800, Glyma.08G057900, Glyma.08G072900,
Glyma.08G116800, Glyma.08G127900, Glyma.08G128600, Glyma.08G131400, Glyma.08G132400, Glyma.08G138700, Glyma.08G141400, Glyma.08G143600, Glyma.08G148800, Glyma.08G156800, Glyma.08G162500, Glyma.08G165700, Glyma.08G168300, Glyma.08G170300, Glyma.08G191800, Glyma.08G202100, Glyma.08G222900, Glyma.08G223400, Glyma.08G232300, Glyma.08G246400, Glyma.08G258800, Glyma.08G263800, Glyma.08G287800, Glyma.08G297900, Glyma.08G340800,
Glyma.08G349700, Glyma.08G366600, Glyma.08G366800, Glyma.09G004400, Glyma.09G016600, Glyma.09G023500, Glyma.09G044200, Glyma.09G091400, Glyma.09G094800, Glyma.09G097700, Glyma.09G109200, Glyma.09G135400, Glyma.09G139400, Glyma.09G143100, Glyma.09G147600, Glyma.09G166900, Glyma.09G177500, Glyma.09G194600, Glyma.09G198300, Glyma.09G199800, Glyma.09G204200, Glyma.09G207500, Glyma.09G254600, Glyma.09G255500, Glyma.09G281200,
Glyma.10G003400, Glyma.10G006400, Glyma.10G009800, Glyma.10G016000, Glyma.10G025700, Glyma.10G026700, Glyma.10G031800, Glyma.10G032600, Glyma.10G035200, Glyma.10G038000, Glyma.10G039700, Glyma.10G044500, Glyma.10G048900, Glyma.10G058200, Glyma.10G060200, Glyma.10G063700, Glyma.10G067900, Glyma.10G081500, Glyma.10G093900, Glyma.10G095400, Glyma.10G105200, Glyma.10G115100, Glyma.10G130200, Glyma.10G132600, Glyma.10G143900,
Glyma.10G156400, Glyma.10G159100, Glyma.10G187800, Glyma.10G199900, Glyma.10G207500, Glyma.10G220700, Glyma.10G225400, Glyma.10G235100, Glyma.10G244400, Glyma.10G248100, Glyma.10G254700, Glyma.10G254800, Glyma.10G275000, Glyma.10G284900, Glyma.11G001600, Glyma.11G007800, Glyma.11G008600, Glyma.11G012600, Glyma.11G019500, Glyma.11G023800, Glyma.11G045700, Glyma.11G056400, Glyma.11G059700, Glyma.11G060400, Glyma.11G060600,
Glyma.11G078900, Glyma.11G079700, Glyma.11G082200, Glyma.11G088800, Glyma.11G093200, Glyma.11G104100, Glyma.11G109800, Glyma.11G110100, Glyma.11G139300, Glyma.11G140300, Glyma.11G156100, Glyma.11G158800, Glyma.11G163700, Glyma.11G164300, Glyma.11G164400, Glyma.11G164900, Glyma.11G165000, Glyma.11G170000, Glyma.11G174300, Glyma.11G177400, Glyma.11G182200, Glyma.11G200100, Glyma.11G232000, Glyma.11G242900, Glyma.11G250100,
Glyma.11G253600, Glyma.12G000200, Glyma.12G005700, Glyma.12G010300, Glyma.12G023400, Glyma.12G024700, Glyma.12G025000, Glyma.12G025100, Glyma.12G027400, Glyma.12G027800, Glyma.12G027900, Glyma.12G049800, Glyma.12G060700, Glyma.12G066700, Glyma.12G126900, Glyma.12G129800, Glyma.12G139200, Glyma.12G184600, Glyma.12G188800, Glyma.12G204900, Glyma.12G206300, Glyma.12G207000, Glyma.12G218700, Glyma.12G220100, Glyma.12G226600,
Glyma.12G226800, Glyma.12G232300, Glyma.12G232400, Glyma.12G235700, Glyma.13G002200, Glyma.13G004900, Glyma.13G005900, Glyma.13G011200, Glyma.13G011600, Glyma.13G012700, Glyma.13G013800, Glyma.13G014100, Glyma.13G020800, Glyma.13G021200, Glyma.13G021600, Glyma.13G021800, Glyma.13G047500, Glyma.13G060800, Glyma.13G082600, Glyma.13G091900, Glyma.13G101400, Glyma.13G107900, Glyma.13G113800, Glyma.13G125900, Glyma.13G126200,
Glyma.13G131700, Glyma.13G145000, Glyma.13G146700, Glyma.13G155000, Glyma.13G155700, Glyma.13G160800, Glyma.13G175800, Glyma.13G205000, Glyma.13G206000, Glyma.13G206100, Glyma.13G208400, Glyma.13G210400, Glyma.13G216200, Glyma.13G236500, Glyma.13G236600, Glyma.13G254500, Glyma.13G258600, Glyma.13G272600, Glyma.13G279100, Glyma.13G281600, Glyma.13G282300, Glyma.13G316800, Glyma.13G356100, Glyma.13G356300, Glyma.13G365500,
Glyma.13G367400, Glyma.13G367900, Glyma.14G001800, Glyma.14G004200, Glyma.14G011000, Glyma.14G025000, Glyma.14G028000, Glyma.14G034800, Glyma.14G035200, Glyma.14G055200, Glyma.14G056800, Glyma.14G065900, Glyma.14G068900, Glyma.14G070900, Glyma.14G086800, Glyma.14G090700, Glyma.14G094500, Glyma.14G099100, Glyma.14G112300, Glyma.14G124000, Glyma.14G130100, Glyma.14G134000, Glyma.14G145200, Glyma.14G166500, Glyma.14G170300,
Glyma.14G186800, Glyma.14G188600, Glyma.14G194200, Glyma.14G197400, Glyma.15G004400, Glyma.15G005900, Glyma.15G018000, Glyma.15G020300, Glyma.15G021000, Glyma.15G025400, Glyma.15G026700, Glyma.15G032300, Glyma.15G036500, Glyma.15G050600, Glyma.15G051000, Glyma.15G058200, Glyma.15G063200, Glyma.15G080100, Glyma.15G082900, Glyma.15G083300, Glyma.15G101200, Glyma.15G103400, Glyma.15G106500, Glyma.15G108700, Glyma.15G110300,
Glyma.15G111000, Glyma.15G120100, Glyma.15G135100, Glyma.15G136000, Glyma.15G158100, Glyma.15G177800, Glyma.15G180900, Glyma.15G195500, Glyma.15G208000, Glyma.15G225900, Glyma.15G241700, Glyma.15G246500, Glyma.15G250600, Glyma.15G255500, Glyma.15G256600, Glyma.15G261300, Glyma.15G268400, Glyma.15G269100, Glyma.15G272600, Glyma.15G272900, Glyma.16G004100, Glyma.16G009200, Glyma.16G013300, Glyma.16G018400, Glyma.16G021200,
Glyma.16G027900, Glyma.16G041800, Glyma.16G042600, Glyma.16G053800, Glyma.16G057800, Glyma.16G069300, Glyma.16G072100, Glyma.16G085100, Glyma.16G090500, Glyma.16G116300, Glyma.16G120200, Glyma.16G129800, Glyma.16G129900, Glyma.16G140800, Glyma.16G143500, Glyma.16G152800, Glyma.16G186900, Glyma.16G189200, Glyma.16G209500, Glyma.16G219800, Glyma.17G007700, Glyma.17G010900, Glyma.17G015400, Glyma.17G028800, Glyma.17G033500,
Glyma.17G038500, Glyma.17G042500, Glyma.17G042600, Glyma.17G077900, Glyma.17G083100, Glyma.17G098100, Glyma.17G098300, Glyma.17G103800, Glyma.17G114400, Glyma.17G122600, Glyma.17G126900, Glyma.17G135800, Glyma.17G144400, Glyma.17G147100, Glyma.17G150300, Glyma.17G153500, Glyma.17G158100, Glyma.17G159700, Glyma.17G167100, Glyma.17G185500, Glyma.17G185800, Glyma.17G212900, Glyma.17G221700, Glyma.17G240700, Glyma.17G244800,
Glyma.17G255800, Glyma.18G016800, Glyma.18G029300, Glyma.18G047200, Glyma.18G062100, Glyma.18G064100, Glyma.18G067300, Glyma.18G071100, Glyma.18G092500, Glyma.18G093200, Glyma.18G104200, Glyma.18G106800, Glyma.18G111500, Glyma.18G117700, Glyma.18G123400, Glyma.18G123800, Glyma.18G135000, Glyma.18G137700, Glyma.18G140300, Glyma.18G157600, Glyma.18G166600, Glyma.18G182000, Glyma.18G202100, Glyma.18G203300, Glyma.18G206800,
Glyma.18G216100, Glyma.18G219400, Glyma.18G226200, Glyma.18G238000, Glyma.18G238400, Glyma.18G257400, Glyma.18G267200, Glyma.18G273500, Glyma.18G284500, Glyma.18G295800, Glyma.18G299600, Glyma.19G004000, Glyma.19G008900, Glyma.19G014900, Glyma.19G057100, Glyma.19G068300, Glyma.19G069200, Glyma.19G071300, Glyma.19G079200, Glyma.19G088000, Glyma.19G088100, Glyma.19G091500, Glyma.19G095400, Glyma.19G111100, Glyma.19G122500,
Glyma.19G122700, Glyma.19G127400, Glyma.19G127700, Glyma.19G132500, Glyma.19G132600, Glyma.19G134500, Glyma.19G143500, Glyma.19G157400, Glyma.19G157700, Glyma.19G161300, Glyma.19G171100, Glyma.19G176300, Glyma.19G194700, Glyma.19G198100, Glyma.19G243400, Glyma.19G248100, Glyma.19G253600, Glyma.20G007500, Glyma.20G017300, Glyma.20G018000, Glyma.20G037100, Glyma.20G042800, Glyma.20G043200, Glyma.20G050100, Glyma.20G061000,
Glyma.20G063300, Glyma.20G063900, Glyma.20G069000, Glyma.20G073500, Glyma.20G087200, Glyma.20G091200, Glyma.20G094700, Glyma.20G095000, Glyma.20G103100, Glyma.20G103300, Glyma.20G116100, Glyma.20G117800, Glyma.20G128400, Glyma.20G130200, Glyma.20G136400, Glyma.20G146000, Glyma.20G148800, Glyma.20G156500, Glyma.20G159200, Glyma.20G165800, Glyma.20G174200, Glyma.20G179000, Glyma.20G181700, Glyma.20G203000, Glyma.20G206300,
Glyma.20G210500, Glyma.20G212600, Glyma.20G219300, Glyma.20G234100, Glyma.20G236900, Glyma.20G243000, Glyma.20G245300, Glyma.U011500, Glyma.U013300, Glyma.U017300, Glyma.U020600, Glyma.U023700, Glyma.U038600
